RNA processing > pre-mRNA splicing > U2-type-intron-specific major spliceosome > U1 small nuclear ribonucleoprotein particle (snRNP) > accessory protein activities > pre-mRNA splicing factor (RBM25)
Setaria italica, MapMan bin assignment (PLAZA 5.0)

Identifier: 16.2.1.1.5.1
Parent bin: RNA processing > pre-mRNA splicing > U2-type-intron-specific major spliceosome > U1 small nuclear ribonucleoprotein particle (snRNP) > accessory protein activities

Genes assigned to this bin (1):
- Seita.6G145200
